Propanoyl-CoA degradation in Shimia litoralis

Class: Metabolic intermediate metabolism. Proteins placed by automatic annotation (unreviewed entries).

Sub-pathway: succinyl-CoA from propanoyl-CoA
Step 1 of 3: propionyl-CoA carboxylase (EC 6.4.1.3). Genes: FAP39_04505 (A0A4U7N924)
  propanoyl-CoA + hydrogencarbonate + ATP = (S)-methylmalonyl-CoA + ADP + phosphate + H(+) [RHEA:23720]
